Heme O biosynthesis in Halopenitus persicus

Class: Porphyrin-containing compound metabolism. Proteins placed by automatic annotation (unreviewed entries).

Sub-pathway: heme O from protoheme
Step 1 of 1: heme o synthase (EC 2.5.1.141). Genes: ctaB (SAMN05216564_101319, A0A1H3E7G0), ctaB (SAMN05216564_103129, A0A1H3H5R4)
  heme b + (2E,6E)-farnesyl diphosphate + H2O = Fe(II)-heme o + diphosphate [RHEA:28070]
